Solute transport > primary active transport > P-type ATPase superfamily > P1 family
Zoysia japonica ssp. nagirizaki, MapMan bin assignment (PLAZA 5.0)

Identifier: 24.1.2.1
Parent bin: Solute transport > primary active transport > P-type ATPase superfamily
Child terms with annotated genes: Solute transport > primary active transport > P-type ATPase superfamily > P1 family > P1B-type heavy metal cation-transporting ATPase (HMA) (10)

Solute transport > primary active transport > P-type ATPase superfamily > P1 family > P1B-type heavy metal cation-transporting ATPase (HMA) (10):
Zjn_sc00004.1.g06960.1.sm.mkhc Zjn_sc00004.1.g06970.1.sm.mk Zjn_sc00008.1.g01410.1.am.mkhc Zjn_sc00008.1.g01980.1.am.mkhc Zjn_sc00015.1.g04340.1.sm.mkhc Zjn_sc00030.1.g00670.1.sm.mkhc Zjn_sc00037.1.g03590.1.am.mkhc Zjn_sc00045.1.g01480.1.sm.mkhc Zjn_sc00068.1.g00480.1.am.mkhc Zjn_sc00068.1.g02330.1.am.mkhc
